Protein modification > phosphorylation > CAMK protein kinase superfamily > protein kinase (CDPK)
Oryza sativa Kitaake, MapMan bin assignment (PLAZA 5.0)

Identifier: 18.4.5.4
Parent bin: Protein modification > phosphorylation > CAMK protein kinase superfamily

Genes assigned to this bin (29):
OsKitaake07g040700, OsKitaake07g112200, OsKitaake01g371100, OsKitaake03g384500, OsKitaake05g217000, OsKitaake03g368300, OsKitaake02g290300, OsKitaake12g025700, OsKitaake12g050800, OsKitaake02g396900, OsKitaake07g195300, OsKitaake10g176000, OsKitaake05g191600, OsKitaake07g161000, OsKitaake02g021700, OsKitaake05g279700, OsKitaake04g238700, OsKitaake01g247100, OsKitaake11g021600, OsKitaake12g076200, OsKitaake03g367900, OsKitaake08g233800, OsKitaake04g224200, OsKitaake11g048200, OsKitaake01g388700,
OsKitaake03g024500, OsKitaake09g163500, OsKitaake03g296300, OsKitaake12g131000
